Chemical carcinogenesis - reactive oxygen species - Ursus americanus (American black bear)
KEGG pathway uar05208
Organism: Ursus americanus (American black bear) (Eukaryotes > Animals > Mammals > Carnivora)
The steps and any description are KEGG's general ones. This genome's genes are matched to them by orthology.
Class: Human Diseases > Cancer: overview

It is well established that cancer is a multi-step process which involves initiation, promotion and progression. Chemical carcinogens can alter any of these processes to induce their carcinogenic effects. In the majority of instances, chemical carcinogens, directly or after xenobiotic metabolism, induce DNA damage and act in a 'genotoxic' manner. There is, however, a group of carcinogens that induce cancer via nongenotoxic mechanisms. The biochemical modes of action for nongenotoxic carcinogens are diverse, one example of which is induction of oxidative stress. Trace metals and organic xenobiotics are typical classes of environmental pollutants with prooxidant effects. Trace metals generate reactive oxygen species (ROS) depending on their ability to lose electrons and catalyze Haber Weiss and Fenton reactions. ROS are also generated due to induction of various cytochrome P450 isoenzymes during detoxification of chemical carcinogens. Increased ROS generation often has been linked to DNA damage that can lead to mutations and may, therefore, play an important role in the initiation and progression of multistage carcinogenesis. Besides causing DNA damage, ROS further induce multiple intracellular signaling pathways, notably NF-kappa B, JNK/SAPK/p38, as well as Erk/MAPK. These signaling routes can lead to transcriptional induction of target genes that could promote proliferation or confer apoptosis resistance to exposed cells.

## Interactions and regulation (reference wiring, genes placed by orthology)
- Methanearsonous acid inhibits SDHA/SDHB/SDHC and COX3 group (COX3, COX1, COX2, COX4I2, COX4I1, COX5A, COX5B, COX6A1, COX6A2, COX6B1, COX6B2, COX7A2L, COX7A2, COX7A1, COX7B, COX7B2, COX7C, COX8A, 123784571 [COX5B], 123802677 [COX6A], 123798599 [COX6B], 123799314 [COX7B], 123789241 [COX7C], 123803966 [COX8]).
- Dimethylarsinous acid inhibits SDHA/SDHB/SDHC.
- Cadmium inhibits UQCRFS1 group (UQCRFS1, CYTB, CYC1, UQCRC1, UQCRC2, UQCRH, UQCRB, UQCRQ, UQCR10, UQCR11).
- Cadmium indirectly represses expression of SOD1.
- DDT indirectly inhibits SOD1.
- Lead inhibits SOD1 and CAT.
- Benzo[a]pyrene activates AHR.
- AHR induces expression of 123790682 [CYP1A1] and CYP1B1.
- 2,3,7,8-Tetrachlorodibenzodioxin activates AHR.
- 2,2',4,4'-Tetrabromodiphenyl ether indirectly induces expression of the complex of 123803818 [NOX4] + CYBA.
- The complex of 123803818 [NOX4] + CYBA activates Superoxide.
- 4-(N-Nitrosomethylamino)-1-(3-pyridyl)-1-butanone indirectly induces expression of the complex of CYBA + NCF1 + NCF2 + NOX1.
- The complex of CYBA + NCF1 + NCF2 + NOX1 activates Superoxide.
- EGF activates EGFR.
- EGFR activates GRB2 and PIK3R1 group (PIK3R1, PIK3R3, PIK3R2, PIK3CA, PIK3CB, PIK3CD).
- GRB2 activates SOS1/SOS2.
- SOS1/SOS2 activates HRAS/KRAS/NRAS.
- HRAS/KRAS/NRAS activates BRAF/RAF1/ARAF and MAPK12 group (MAPK12, MAPK11, MAPK13, MAPK14).
- BRAF/RAF1/ARAF activates MAP2K1/MAP2K2 by phosphorylation.
- MAP2K1/MAP2K2 activates MAPK1/MAPK3 by phosphorylation.
- MAPK1/MAPK3 activates JUN/FOS.
- MAPK12 group activates JUN/FOS.
- PIK3R1 group activates RAC1.
- PIK3R1 group activates Phosphatidylinositol-3,4,5-trisphosphate.
- RAC1 activates the complex of CYBA + NCF1 + NCF2 + NOX1.
- Phosphatidylinositol-3,4,5-trisphosphate inhibits PTEN by dephosphorylation.
- Phosphatidylinositol-3,4,5-trisphosphate activates AKT1/AKT2/AKT3 and PDPK1.
- AKT1/AKT2/AKT3 inhibits FOXO3 and BAD by phosphorylation.
- PDPK1 activates AKT1/AKT2/AKT3 by phosphorylation.
- HGF activates MET.
- MET activates PIK3R1 group and GRB2.
- Benzo[a]pyrene indirectly induces expression of the complex of CYBA + NCF1 + NCF2 + NOX1.
- Reactive oxygen species inhibits PTEN, PTPN1, PTPRJ group (PTPRJ, ACP1, PTPN11, 123793453 [ACP1], 123792708 [PTPN11]) and KEAP1.
- Reactive oxygen species activates MAP3K5, CHUK/IKBKB/IKBKG, PLD2/PLD1, MAP3K14 and HIF1A.
- MAP3K5 activates MAP2K4/MAP2K7 and MAPK12 group.
- MAP2K4/MAP2K7 activates MAPK8/MAPK10/MAPK9 by phosphorylation.
- MAPK8/MAPK10/MAPK9 activates JUN/FOS.
- PTPN1 inhibits MET by dephosphorylation.
- PTPRJ group inhibits SRC and PTK2.
- SRC activates ABL1/ABL2.
- SRC activates PRKCD by phosphorylation.
- PRKCD activates PRKD3/PRKD1/PRKD2 by phosphorylation.
- PRKD3/PRKD1/PRKD2 activates CHUK/IKBKB/IKBKG.
- CHUK/IKBKB/IKBKG phosphorylates NFKBIA.
- ABL1/ABL2 activates PRKD3/PRKD1/PRKD2 by phosphorylation.
- MAP3K14 activates RELA/NFKB1.
- PLD2/PLD1 activates PRKD3/PRKD1/PRKD2.
- KEAP1 inhibits NFE2L2.
- NFE2L2 induces expression of NQO1, HMOX1 and AKR1A1/AKR1C8.
- The complex of HIF1A + ARNT induces expression of VEGFA.

## Genes
- AS3MT (123795917): arsenite methyltransferase isoform X1 [K07755; EC 2.1.1.137]
- MGST3 (123800140): microsomal glutathione S-transferase 3 [K00799; EC 2.5.1.18]
- MGST2 (123793269): microsomal glutathione S-transferase 2 [K00799; EC 2.5.1.18]
- GSTM3 (123794950): glutathione S-transferase Mu 3 [K00799; EC 2.5.1.18]
- 123795096: glutathione S-transferase Mu 1-like [K00799; EC 2.5.1.18]
- 123795097: glutathione S-transferase Mu 1-like [K00799; EC 2.5.1.18]
- 123795098: glutathione S-transferase Mu 1 [K00799; EC 2.5.1.18]
- 123795099: glutathione S-transferase Mu 1-like [K00799; EC 2.5.1.18]
- 123795542: glutathione S-transferase A3-like [K00799; EC 2.5.1.18]
- 123795557: glutathione S-transferase A4-like [K00799; EC 2.5.1.18]
- 123795558: glutathione S-transferase A1-like [K00799; EC 2.5.1.18]
- GSTA4 (123795565): glutathione S-transferase A4 [K00799; EC 2.5.1.18]
- 123795620: glutathione S-transferase theta-3-like isoform X1 [K00799; EC 2.5.1.18]
- 123795622: glutathione S-transferase theta-1 [K00799; EC 2.5.1.18]
- 123795623: glutathione S-transferase theta-1-like [K00799; EC 2.5.1.18]
- 123795624: glutathione S-transferase theta-4-like [K00799; EC 2.5.1.18]
- 123795625: glutathione S-transferase theta-2B-like isoform X1 [K00799; EC 2.5.1.18]
- MGST1 (123781726): microsomal glutathione S-transferase 1 [K00799; EC 2.5.1.18]
- GSTO1 (123795936): glutathione S-transferase omega-1 [K00799; EC 2.5.1.18]
- 123795938: glutathione S-transferase omega-2 [K00799; EC 2.5.1.18]
- ND1 (804833): NADH dehydrogenase subunit 1 [K03878; EC 7.1.1.2]
- ND2 (804834): NADH dehydrogenase subunit 2 [K03879; EC 7.1.1.2]
- ND3 (804845): NADH dehydrogenase subunit 3 [K03880; EC 7.1.1.2]
- ND4 (804839): NADH dehydrogenase subunit 4 [K03881; EC 7.1.1.2]
- ND4L (804842): NADH dehydrogenase subunit 4L [K03882; EC 7.1.1.2]
- ND5 (804837): NADH dehydrogenase subunit 5 [K03883; EC 7.1.1.2]
- ND6 (804843): NADH dehydrogenase subunit 6 [K03884; EC 7.1.1.2]
- NDUFV1 (123778416): NADH dehydrogenase [ubiquinone] flavoprotein 1, mitochondrial isoform X1 [K03942; EC 7.1.1.2]
- NDUFV2 (123789911): NADH dehydrogenase [ubiquinone] flavoprotein 2, mitochondrial [K03943; EC 7.1.1.2]
- NDUFV3 (123777477): NADH dehydrogenase [ubiquinone] flavoprotein 3, mitochondrial isoform X1 [K03944]
- 123799762: NADH dehydrogenase (ubiquinone) 1 alpha subcomplex subunit 1 [K03945]
- NDUFA1 (123785620): NADH dehydrogenase [ubiquinone] 1 alpha subcomplex subunit 1 [K03945]
- 123794646: NADH dehydrogenase (ubiquinone) 1 alpha subcomplex subunit 1 [K03945]
- 123787661: NADH dehydrogenase (ubiquinone) 1 alpha subcomplex subunit 1 [K03945]
- 123795955: NADH dehydrogenase (ubiquinone) 1 alpha subcomplex subunit 1 [K03945]
- 123798818: NADH dehydrogenase (ubiquinone) 1 alpha subcomplex subunit 1 [K03945]
- NDUFA2 (123790272): NADH dehydrogenase [ubiquinone] 1 alpha subcomplex subunit 2 [K03946]
- 123793221: NADH dehydrogenase (ubiquinone) 1 alpha subcomplex subunit 3 [K03947]
- NDUFA3 (123786983): NADH dehydrogenase [ubiquinone] 1 alpha subcomplex subunit 3 [K03947]
- 123786465: NADH dehydrogenase (ubiquinone) 1 alpha subcomplex subunit 4 [K03948]
- COXFA4L2 (123787225): NADH dehydrogenase [ubiquinone] 1 alpha subcomplex subunit 4-like 2 [K03948]
- 123780485: NADH dehydrogenase (ubiquinone) 1 alpha subcomplex subunit 4 [K03948]
- COXFA4 (123789236): cytochrome c oxidase subunit NDUFA4 [K03948]
- NDUFA5 (123789009): NADH dehydrogenase [ubiquinone] 1 alpha subcomplex subunit 5 isoform X1 [K03949]
- NDUFA6 (123780547): NADH dehydrogenase [ubiquinone] 1 alpha subcomplex subunit 6 [K03950]
- NDUFA7 (123777567): NADH dehydrogenase [ubiquinone] 1 alpha subcomplex subunit 7 [K03951]
- NDUFA8 (123788004): NADH dehydrogenase [ubiquinone] 1 alpha subcomplex subunit 8 [K03952]
- NDUFA9 (123781567): NADH dehydrogenase [ubiquinone] 1 alpha subcomplex subunit 9, mitochondrial isoform X1 [K03953]
- NDUFA10 (123790007): NADH dehydrogenase [ubiquinone] 1 alpha subcomplex subunit 10, mitochondrial isoform X1 [K03954]
- NDUFAB1 (123778825): acyl carrier protein, mitochondrial [K03955]
- NDUFA11 (123779018): NADH dehydrogenase [ubiquinone] 1 alpha subcomplex subunit 11 [K03956]
- NDUFA12 (123780731): NADH dehydrogenase [ubiquinone] 1 alpha subcomplex subunit 12 [K11352]
- 123803761: NADH dehydrogenase (ubiquinone) 1 alpha subcomplex subunit 12 [K11352]
- NDUFA13 (123779949): NADH dehydrogenase [ubiquinone] 1 alpha subcomplex subunit 13 [K11353]
- NDUFB1 (123798882): NADH dehydrogenase [ubiquinone] 1 beta subcomplex subunit 1 [K03957]
- 123778638: NADH dehydrogenase (ubiquinone) 1 beta subcomplex subunit 1 [K03957]
- NDUFB2 (123788874): NADH dehydrogenase [ubiquinone] 1 beta subcomplex subunit 2, mitochondrial [K03958]
- NDUFB3 (123798195): NADH dehydrogenase [ubiquinone] 1 beta subcomplex subunit 3 [K03959]
- NDUFB4 (123784016): NADH dehydrogenase [ubiquinone] 1 beta subcomplex subunit 4 [K03960]
- NDUFB5 (123786415): NADH dehydrogenase [ubiquinone] 1 beta subcomplex subunit 5, mitochondrial [K03961]
- NDUFB6 (123781024): NADH dehydrogenase [ubiquinone] 1 beta subcomplex subunit 6 isoform X1 [K03962]
- NDUFB7 (123801757): NADH dehydrogenase [ubiquinone] 1 beta subcomplex subunit 7 [K03963]
- NDUFB8 (123795870): NADH dehydrogenase [ubiquinone] 1 beta subcomplex subunit 8, mitochondrial [K03964]
- NDUFB9 (123797719): NADH dehydrogenase [ubiquinone] 1 beta subcomplex subunit 9 [K03965]
- NDUFB10 (123783789): NADH dehydrogenase [ubiquinone] 1 beta subcomplex subunit 10 [K03966]
- NDUFB11 (123787627): NADH dehydrogenase [ubiquinone] 1 beta subcomplex subunit 11, mitochondrial [K11351]
- NDUFS1 (123798236): NADH-ubiquinone oxidoreductase 75 kDa subunit, mitochondrial [K03934; EC 7.1.1.2]
- NDUFS2 (123783503): NADH dehydrogenase [ubiquinone] iron-sulfur protein 2, mitochondrial [K03935; EC 7.1.1.2]
- NDUFS3 (123785035): NADH dehydrogenase [ubiquinone] iron-sulfur protein 3, mitochondrial [K03936; EC 7.1.1.2]
- NDUFS4 (123803707): NADH dehydrogenase [ubiquinone] iron-sulfur protein 4, mitochondrial [K03937]
- NDUFS5 (123776125): NADH dehydrogenase [ubiquinone] iron-sulfur protein 5 [K03938]
- NDUFS6 (123799093): NADH dehydrogenase [ubiquinone] iron-sulfur protein 6, mitochondrial isoform X1 [K03939]
- NDUFS7 (123794024): NADH dehydrogenase [ubiquinone] iron-sulfur protein 7, mitochondrial [K03940; EC 7.1.1.2]
- NDUFS8 (123778395): NADH dehydrogenase [ubiquinone] iron-sulfur protein 8, mitochondrial isoform X1 [K03941; EC 7.1.1.2]
- NDUFC1 (123793273): NADH dehydrogenase [ubiquinone] 1 subunit C1, mitochondrial [K03967]
- NDUFC2 (123804239): NADH dehydrogenase [ubiquinone] 1 subunit C2 [K03968]
- SDHA (123799114): succinate dehydrogenase [ubiquinone] flavoprotein subunit, mitochondrial isoform X1 [K00234; EC 1.3.5.1]
- SDHB (123796770): succinate dehydrogenase [ubiquinone] iron-sulfur subunit, mitochondrial [K00235; EC 1.3.5.1]
- SDHC (123783229): succinate dehydrogenase cytochrome b560 subunit, mitochondrial [K00236]
- UQCRFS1 (123776651): cytochrome b-c1 complex subunit Rieske, mitochondrial [K00411; EC 7.1.1.8]
- CYTB (804840): cytochrome b [K00412]
- CYC1 (123779343): ubiquinol-cytochrome c reductase cytochrome c1 subunit [K00413]
- UQCRC1 (123779962): ubiquinol-cytochrome c reductase core subunit 1 [K00414]
- UQCRC2 (123778813): ubiquinol-cytochrome c reductase core subunit 2 [K00415]
- UQCRH (123793744): ubiquinol-cytochrome c reductase subunit 6 [K00416]
- UQCRB (123797864): ubiquinol-cytochrome c reductase subunit 7 [K00417]
- UQCRQ (123790360): ubiquinol-cytochrome c reductase subunit 8 [K00418]
- UQCR10 (123788258): ubiquinol-cytochrome c reductase subunit 9 [K00419]
- UQCR11 (123794011): ubiquinol-cytochrome c reductase subunit 10 [K00420]
- COX3 (804841): cytochrome c oxidase subunit III [K02262]
- COX1 (804835): cytochrome c oxidase subunit I [K02256; EC 7.1.1.9]
- COX2 (804844): cytochrome c oxidase subunit II [K02261]
- COX4I2 (123798702): cytochrome c oxidase subunit 4 [K02263]
- COX4I1 (123776617): cytochrome c oxidase subunit 4 [K02263]
- COX5A (123790674): cytochrome c oxidase subunit 5a [K02264]
- 123784571: cytochrome c oxidase subunit 5b [K02265]
- COX5B (123776038): cytochrome c oxidase subunit 5b [K02265]
- 123802677: cytochrome c oxidase subunit 6a [K02266]
- COX6A1 (123788280): cytochrome c oxidase subunit 6a [K02266]
- COX6A2 (123784685): cytochrome c oxidase subunit 6a [K02266]
- COX6B1 (123793890): cytochrome c oxidase subunit 6b [K02267]
- COX6B2 (123787036): cytochrome c oxidase subunit 6b [K02267]
- 123798599: cytochrome c oxidase subunit 6b [K02267]
- COX7A2L (123799794): cytochrome c oxidase subunit 7a [K02270]
- COX7A2 (123796368): cytochrome c oxidase subunit 7a [K02270]
- COX7A1 (123797362): cytochrome c oxidase subunit 7a [K02270]
- COX7B (123794870): cytochrome c oxidase subunit 7b [K02271]
- COX7B2 (123803988): cytochrome c oxidase subunit 7b [K02271]
- 123799314: cytochrome c oxidase subunit 7b [K02271]
- 123789241: cytochrome c oxidase subunit 7c [K02272]
- COX7C (123791502): cytochrome c oxidase subunit 7c [K02272]
- 123803966: cytochrome c oxidase subunit 8 [K02273]
- COX8A (123778503): cytochrome c oxidase subunit 8 [K02273]
- ATP5F1A (123787354): ATP synthase subunit alpha, mitochondrial [K02132]
- ATP5F1B (123787239): ATP synthase subunit beta, mitochondrial [K02133; EC 7.1.2.2]
- ATP5F1C (123802301): ATP synthase subunit gamma, mitochondrial isoform X1 [K02136]
- ATP5F1D (123794039): ATP synthase subunit delta, mitochondrial [K02134]
- ATP5F1E (123803295): ATP synthase subunit epsilon, mitochondrial [K02135]
- ATP6 (804838): ATP synthase F0 subunit 6 [K02126]
- ATP5PB (123795077): ATP synthase F(0) complex subunit B1, mitochondrial [K02127]
- ATP5MC3 (123794098): ATP synthase F(0) complex subunit C3, mitochondrial [K02128]
- ATP5MC2 (123794686): ATP synthase F(0) complex subunit C2, mitochondrial [K02128]
- ATP5MC1 (123802874): ATP synthase F(0) complex subunit C1, mitochondrial [K02128]
- ATP5PD (123802976): ATP synthase subunit d, mitochondrial [K02138]
- 123797560: F-type H+-transporting ATPase subunit d [K02138]
- ATP5PO (123784215): ATP synthase subunit O, mitochondrial [K02137]
- ATP5PF (123784171): ATP synthase-coupling factor 6, mitochondrial [K02131]
- ATP8 (804836): ATP synthase F0 subunit 8 [K02125]
- SOD2 (123797500): superoxide dismutase [Mn], mitochondrial [K04564; EC 1.15.1.1]
- VDAC1 (123790351): voltage-dependent anion-selective channel protein 1 [K05862]
- LOC123788811 (123788811): voltage-dependent anion channel protein 2 [K15040]
- VDAC2 (123782868): voltage-dependent anion-selective channel protein 2 [K15040]
- VDAC3 (123780315): voltage-dependent anion-selective channel protein 3 isoform X1 [K15041]
- SLC25A31 (123793297): ADP/ATP translocase 4 [K05863]
- SLC25A5 (123787795): ADP/ATP translocase 2 [K05863]
- SLC25A6 (123802759): ADP/ATP translocase 3 [K05863]
- SLC25A4 (123784508): ADP/ATP translocase 1 [K05863]
- PPIF (123783021): peptidyl-prolyl cis-trans isomerase F, mitochondrial [K09565; EC 5.2.1.8]
- SOD1 (123784194): superoxide dismutase [Cu-Zn] [K04565; EC 1.15.1.1]
- CAT (123799428): catalase [K03781; EC 1.11.1.6]
- SLC26A1 (123777819): sulfate anion transporter 1 isoform X1 [K14700]
- SLC26A2 (123803659): sulfate transporter [K14701]
- SLC26A6 (123779892): solute carrier family 26 member 6 isoform X1 [K14704]
- SLC26A9 (123785850): solute carrier family 26 member 9 [K14706]
- 123790681: cytochrome P450 1A2 isoform X1 [K07409; EC 1.14.14.1]
- CYP2E1 (123800068): cytochrome P450 2E1 [K07415; EC 1.14.14.-]
- 123782952: cytochrome P450 2F5 [K07416; EC 1.14.14.1]
- 123790682: cytochrome P450 1A1 [K07408; EC 1.14.14.1]
- CYP1B1 (123799824): cytochrome P450 1B1 [K07410; EC 1.14.14.1]
- EPHX1 (123791844): epoxide hydrolase 1 [K01253; EC 3.3.2.9]
- EPHX2 (123777357): bifunctional epoxide hydrolase 2 isoform X1 [K08726; EC 3.3.2.10, 3.1.3.76]
- EPHX3 (123780013): epoxide hydrolase 3 [K22368; EC 3.3.2.10]
- EPHX4 (123794959): epoxide hydrolase 4 [K22369; EC 3.3.-.-]
- AKR1A1 (123793759): aldo-keto reductase family 1 member A1 [K00002; EC 1.1.1.2]
- AKR1C8 (123802294): putative aldo-keto reductase family 1 member C8 isoform X1 [K04119; EC 1.1.1.51, 1.1.1.188, 1.1.1.213, 1.1.1.357]
- NQO1 (123791110): NAD(P)H dehydrogenase [quinone] 1 [K00355; EC 1.6.5.2]
- 123786548: carbonyl reductase [NADPH] 1-like [K00079; EC 1.1.1.184, 1.1.1.189, 1.1.1.197]
- 123786550: carbonyl reductase [NADPH] 1-like [K00079; EC 1.1.1.184, 1.1.1.189, 1.1.1.197]
- 123786552: LOW QUALITY PROTEIN: carbonyl reductase [NADPH] 1-like [K00079; EC 1.1.1.184, 1.1.1.189, 1.1.1.197]
- 123786553: LOW QUALITY PROTEIN: carbonyl reductase [NADPH] 1-like [K00079; EC 1.1.1.184, 1.1.1.189, 1.1.1.197]
- 123786554: LOW QUALITY PROTEIN: carbonyl reductase [NADPH] 1-like [K00079; EC 1.1.1.184, 1.1.1.189, 1.1.1.197]
- 123802675: carbonyl reductase [NADPH] 1-like [K00079; EC 1.1.1.184, 1.1.1.189, 1.1.1.197]
- 123802676: carbonyl reductase [NADPH] 1-like [K00079; EC 1.1.1.184, 1.1.1.189, 1.1.1.197]
- 123804157: LOW QUALITY PROTEIN: carbonyl reductase [NADPH] 1-like [K00079; EC 1.1.1.184, 1.1.1.189, 1.1.1.197]
- 123784231: carbonyl reductase [NADPH] 1-like [K00079; EC 1.1.1.184, 1.1.1.189, 1.1.1.197]
- 123784232: LOW QUALITY PROTEIN: carbonyl reductase [NADPH] 1-like [K00079; EC 1.1.1.184, 1.1.1.189, 1.1.1.197]
- 123784385: carbonyl reductase [NADPH] 1-like [K00079; EC 1.1.1.184, 1.1.1.189, 1.1.1.197]
- 123775789: carbonyl reductase [NADPH] 1 [K00079; EC 1.1.1.184, 1.1.1.189, 1.1.1.197]
- AHR (123789203): aryl hydrocarbon receptor [K09093]
- LPO (123777067): lactoperoxidase isoform X1 [K12550; EC 1.11.1.7]
- 123803818: NADPH oxidase 4-like isoform X1 [K21423; EC 1.6.3.-]
- CYBA (123776589): LOW QUALITY PROTEIN: cytochrome b-245 light chain [K08009]
- NOX1 (123796195): NADPH oxidase 1 [K08008]
- NCF1 (123784723): neutrophil cytosol factor 1 [K08011]
- NCF2 (123801424): neutrophil cytosol factor 2 [K08010]
- EGF (123793362): LOW QUALITY PROTEIN: pro-epidermal growth factor [K04357]
- EGFR (123786270): epidermal growth factor receptor isoform X1 [K04361; EC 2.7.10.1]
- HGF (123789349): hepatocyte growth factor isoform X1 [K05460]
- MET (123789034): hepatocyte growth factor receptor isoform X1 [K05099; EC 2.7.10.1]
- GRB2 (123802938): growth factor receptor-bound protein 2 [K04364]
- SOS1 (123799809): son of sevenless homolog 1 isoform X1 [K03099]
- SOS2 (123793291): son of sevenless homolog 2 isoform X1 [K03099]
- HRAS (123775506): GTPase HRas isoform X1 [K02833]
- KRAS (123801699): GTPase KRas isoform X1 [K07827]
- NRAS (123795037): GTPase NRas [K07828]
- ARAF (123786515): serine/threonine-protein kinase A-Raf [K08845; EC 2.7.11.1]
- BRAF (123788872): serine/threonine-protein kinase B-raf isoform X1 [K04365; EC 2.7.11.1]
- RAF1 (123802053): RAF proto-oncogene serine/threonine-protein kinase isoform X1 [K04366; EC 2.7.11.1]
- MAP2K1 (123800861): dual specificity mitogen-activated protein kinase kinase 1 isoform X1 [K04368; EC 2.7.12.2]
- MAP2K2 (123796818): dual specificity mitogen-activated protein kinase kinase 2 [K04369; EC 2.7.12.2]
- MAPK1 (123795639): mitogen-activated protein kinase 1 [K04371; EC 2.7.11.24]
- MAPK3 (123784602): mitogen-activated protein kinase 3 [K04371; EC 2.7.11.24]
- MAP3K5 (123803353): mitogen-activated protein kinase kinase kinase 5 isoform X1 [K04426; EC 2.7.11.25]
- MAP2K4 (123792071): dual specificity mitogen-activated protein kinase kinase 4 isoform X1 [K04430; EC 2.7.12.2]
- MAP2K7 (123777544): dual specificity mitogen-activated protein kinase kinase 7 isoform X1 [K04431; EC 2.7.12.2]
- MAPK8 (123800287): mitogen-activated protein kinase 8 isoform X1 [K04440; EC 2.7.11.24]
- MAPK10 (123788054): mitogen-activated protein kinase 10 isoform X1 [K04440; EC 2.7.11.24]
- MAPK9 (123790496): mitogen-activated protein kinase 9 isoform X1 [K04440; EC 2.7.11.24]
- MAPK12 (123803776): mitogen-activated protein kinase 12 [K04441; EC 2.7.11.24]
- MAPK11 (123803793): mitogen-activated protein kinase 11 [K04441; EC 2.7.11.24]
- MAPK13 (123776209): mitogen-activated protein kinase 13 [K04441; EC 2.7.11.24]
- MAPK14 (123776212): mitogen-activated protein kinase 14 isoform X1 [K04441; EC 2.7.11.24]
- JUN (123795376): transcription factor AP-1 [K04448]
- FOS (123798968): proto-oncogene c-Fos [K04379]
- PIK3R1 (123800228): phosphatidylinositol 3-kinase regulatory subunit alpha isoform X1 [K02649]
- PIK3R3 (123793748): phosphatidylinositol 3-kinase regulatory subunit gamma isoform X1 [K02649]
- PIK3R2 (123779926): phosphatidylinositol 3-kinase regulatory subunit beta [K02649]
- PIK3CA (123786407): phosphatidylinositol 4,5-bisphosphate 3-kinase catalytic subunit alpha isoform [K00922; EC 2.7.1.153]
- PIK3CB (123788422): phosphatidylinositol 4,5-bisphosphate 3-kinase catalytic subunit beta isoform isoform X1 [K00922; EC 2.7.1.153]
- PIK3CD (123779078): phosphatidylinositol 4,5-bisphosphate 3-kinase catalytic subunit delta isoform isoform X1 [K00922; EC 2.7.1.153]
- RAC1 (123802589): ras-related C3 botulinum toxin substrate 1 [K04392]
- PDPK1 (123783746): 3-phosphoinositide-dependent protein kinase 1 [K06276; EC 2.7.11.1]
- AKT1 (123793473): RAC-alpha serine/threonine-protein kinase isoform X1 [K04456; EC 2.7.11.1]
- AKT2 (123784096): RAC-beta serine/threonine-protein kinase isoform X1 [K04456; EC 2.7.11.1]
- AKT3 (123791373): RAC-gamma serine/threonine-protein kinase isoform X1 [K04456; EC 2.7.11.1]
- FOXO3 (123798497): forkhead box protein O3 [K09408]
- BAD (123778440): bcl2-associated agonist of cell death [K02158]
- PTPN1 (123775918): tyrosine-protein phosphatase non-receptor type 1 isoform X1 [K05696; EC 3.1.3.48]
- PTEN (123795550): phosphatidylinositol 3,4,5-trisphosphate 3-phosphatase and dual-specificity protein phosphatase PTEN [K01110; EC 3.1.3.16, 3.1.3.48, 3.1.3.67]
- CHUK (123795860): LOW QUALITY PROTEIN: inhibitor of nuclear factor kappa-B kinase subunit alpha [K04467; EC 2.7.11.10]
- IKBKB (123780295): inhibitor of nuclear factor kappa-B kinase subunit beta isoform X1 [K07209; EC 2.7.11.10]
- IKBKG (123791737): NF-kappa-B essential modulator-like [K07210]
- NFKBIA (123793902): NF-kappa-B inhibitor alpha [K04734]
- RELA (123778302): transcription factor p65 [K04735]
- NFKB1 (123788912): nuclear factor NF-kappa-B p105 subunit isoform X1 [K02580]
- PRKCD (123798757): protein kinase C delta type [K06068; EC 2.7.11.13]
- PTPRJ (123785044): receptor-type tyrosine-protein phosphatase eta [K05698; EC 3.1.3.48]
- 123793453: low molecular weight phosphotyrosine protein phosphatase [K14394; EC 3.1.3.2, 3.1.3.48]
- ACP1 (123786590): low molecular weight phosphotyrosine protein phosphatase isoform X1 [K14394; EC 3.1.3.2, 3.1.3.48]
- PTPN11 (123778834): tyrosine-protein phosphatase non-receptor type 11 isoform X1 [K07293; EC 3.1.3.48]
- 123792708: tyrosine-protein phosphatase non-receptor type 11-like [K07293; EC 3.1.3.48]
- SRC (123796968): proto-oncogene tyrosine-protein kinase Src [K05704; EC 2.7.10.2]
- ABL1 (123775749): tyrosine-protein kinase ABL1 isoform X1 [K06619; EC 2.7.10.2]
- ABL2 (123801443): tyrosine-protein kinase ABL2 isoform X1 [K08887; EC 2.7.10.2]
- PRKD3 (123799829): serine/threonine-protein kinase D3 [K06070; EC 2.7.11.13]
- PRKD1 (123795721): serine/threonine-protein kinase D1 isoform X1 [K06070; EC 2.7.11.13]
- PRKD2 (123778726): serine/threonine-protein kinase D2 [K06070; EC 2.7.11.13]
- PTK2 (123779697): focal adhesion kinase 1 isoform X1 [K05725; EC 2.7.10.2]
- PLD2 (123792197): phospholipase D2 [K01115; EC 3.1.4.4]
- PLD1 (123786391): phospholipase D1 isoform X1 [K01115; EC 3.1.4.4]
- MAP3K14 (123802960): mitogen-activated protein kinase kinase kinase 14 [K04466; EC 2.7.11.25]
- HIF1A (123800588): hypoxia-inducible factor 1-alpha isoform X1 [K08268]
- ARNT (123787736): aryl hydrocarbon receptor nuclear translocator isoform X1 [K09097]
- VEGFA (123796996): vascular endothelial growth factor A [K05448]
- KEAP1 (123777573): kelch-like ECH-associated protein 1 [K10456]
- NFE2L2 (123798077): nuclear factor erythroid 2-related factor 2 isoform X1 [K05638]
- HMOX1 (123780691): heme oxygenase 1 isoform X1 [K00510; EC 1.14.14.18]

## Compounds on the reference map, across all species
H2O; NAD+; NADPH; NADP+; Oxygen; S-Adenosyl-L-methionine; S-Adenosyl-L-homocysteine; Iron; Hydrogen peroxide; Glutathione; Copper; Acetaldehyde; Glutathione disulfide; Phenol; Nickel; Ethanol; p-Benzoquinone; Hydroquinone; Superoxide; Estradiol-17beta; Benzene; Cadmium; Benzene oxide; p-Benzosemiquinone; Pentachlorophenol; Benzene-1,2,4-triol; Tetrachlorohydroquinone; N-Hydroxy-4-aminobiphenyl; DDT; 2-Hydroxyestradiol; Semiquinone; Phosphatidylinositol-3,4,5-trisphosphate; Chromium; Arsenic; Lead; Methylarsonate; Methanearsonous acid; Cacodylate; Benzo[a]pyrene; 2,3,7,8-Tetrachlorodibenzodioxin; 4-Aminobiphenyl; 4-Hydroxy-17beta-estradiol; Benzo[a]pyrene-7,8-oxide; Benzo[a]pyrene-7,8-dihydrodiol; 2-Amino-1-methyl-6-phenylimidazo[4,5-b]pyridine; 4-(N-Nitrosomethylamino)-1-(3-pyridyl)-1-butanone; Hydroxyl radical; 2,2',4,4'-Tetrabromodiphenyl ether; Chloranil; Cobalt; Dimethylarsinous acid; 4-Nitrosobiphenyl; Hydronitroxide radical; Benzo[a]pyrene-7,8-diol; Benzo[a]pyrene-7,8-dione; 17beta-Estradiol-2,3-quinone; Reactive oxygen species

## Related pathways
- Oxidative phosphorylation; Metabolism of xenobiotics by cytochrome P450; MAPK signaling pathway; NF-kappa B signaling pathway; HIF-1 signaling pathway; PI3K-Akt signaling pathway; VEGF signaling pathway; Chemical carcinogenesis - receptor activation; Renal cell carcinoma; Prostate cancer; Bladder cancer; Acute myeloid leukemia; Small cell lung cancer; Non-small cell lung cancer; Breast cancer; Hepatocellular carcinoma
